# Coenzyme metabolism > iron-sulfur cluster assembly machinery > plastidial SUF system > assembly phase

Organism: Lotus japonicus
Source: MapMan bin assignment (PLAZA 5.0)

Coenzyme metabolism > iron-sulfur cluster assembly machinery > plastidial SUF system > assembly phase > SUF-BCD scaffold complex (3):
Lj5g0005763, Lj4g0006181, Lj2g0019507

Coenzyme metabolism > iron-sulfur cluster assembly machinery > plastidial SUF system > assembly phase > SUF-SE sulfur transfer complex (3):
Lj3g0013242, Lj4g0018547, Lj6g0008086

Identifier: 7.11.1.1
Parent bin: Coenzyme metabolism > iron-sulfur cluster assembly machinery > plastidial SUF system
Child terms with annotated genes: Coenzyme metabolism > iron-sulfur cluster assembly machinery > plastidial SUF system > assembly phase > SUF-BCD scaffold complex (3); Coenzyme metabolism > iron-sulfur cluster assembly machinery > plastidial SUF system > assembly phase > SUF-SE sulfur transfer complex (3)
